Adipogenesis

Organism: Canis familiaris
Source: Reactome R-CFA-9843745; GO: regulation of adipose tissue development (GO:1904177)

Inferred computationally, by protein orthology, from the curated human pathway; names of forms and residue numbers follow that pathway's proteins.

PMID: 27552974

Part of: Developmental Biology
Child pathways:
- Transcriptional regulation of white adipocyte differentiation

Members (sub-pathways included) (5): HDAC3, NCOR1, NCOR2, PPARG, RXRA